L-histidine degradation into L-glutamate in Chryseobacterium oranimense

Class: Amino-acid degradation. Proteins placed by automatic annotation (unreviewed entries).

Sub-pathway: N-formimidoyl-L-glutamate from L-histidine
Step 1 of 3: histidine ammonia-lyase (EC 4.3.1.3). Genes: SAMN05421866_3969 (A0A1M5WF52)
  L-histidine = trans-urocanate + NH4(+) [RHEA:21232]
Step 2 of 3: urocanate hydratase (EC 4.2.1.49). Genes: SAMN05421866_0480 (A0A1M5JVP8)
  4-imidazolone-5-propanoate = trans-urocanate + H2O [RHEA:13101]

Sub-pathway: L-glutamate from N-formimidoyl-L-glutamate (hydrolase route)
Step 1 of 1: formimidoylglutamase (EC 3.5.3.8). Genes: hutG (SAMN05421866_4356, A0A1M5X4A2)
  N-formimidoyl-L-glutamate + H2O = formamide + L-glutamate [RHEA:22492]
